Target: C5h1orf94
Organism: Rattus norvegicus (translated from human by orthology)
Identifier: M0RBI8

Regulation collected from pathway and interaction resources:
- Trim28 (Transcription intermediary factor 1-beta) regulates transcription of C5h1orf94 [PAZAR; PMID 17542650]
- Binding partners, no direction known: A0A8I6A879 [HINT, IntAct; PMID 26871637, 25416956, 31515488]; A6J690 [HPRD, SPIKE; PMID 16713569, 17145710]; A6KE44 [HPRD, IntAct; PMID 16189514, 25416956, 32814053]; Atxn1 [HPRD, HuRI, IntAct, Lit-BM-17, SPIKE; PMID 16713569, 25416956, 32296183, 32814053, 17145710]; Dazap2 [HPRD, HuRI, IntAct; PMID 16189514, 25416956, 32296183]; Gorasp2 [HuRI, IntAct; PMID 25416956, 29892012, 32296183]; Gse1 [HuRI, IntAct; PMID 25416956, 29892012, 32296183]; Hnrnpf [HuRI, IntAct; PMID 25416956, 32296183]; Nfkbid [HuRI, IntAct; PMID 25416956, 31515488, 32296183]; Oip5 [HuRI, IntAct; PMID 25416956, 32296183]; Plekhb2 [HuRI, IntAct; PMID 25416956, 32296183]; Rbpms [HPRD, IntAct; PMID 16189514, 25416956]; Rffl [HINT, IntAct; PMID 25910212, 25416956]; Tle5 [HuRI, InnateDB; PMID 25416956]; Uso1 [HINT, HPRD; PMID 33961781, 16189514]; Vps37c [HuRI, IntAct; PMID 25416956, 32296183]